Vancomycin resistance - Raineyella fluvialis
KEGG pathway rain01502
Organism: Raineyella fluvialis (Prokaryotes > Bacteria > Actinomycetota > Raineyella)
Derived from the reference map by orthology, which does not show that the pathway is active here.
Class: Human Diseases > Drug resistance: antimicrobial

[Genes]
* Rai3103_06055: D-alanine--D-alanine ligase [K01921; EC 6.3.2.4]
* Rai3103_15630: D-alanine--D-alanine ligase [K01921; EC 6.3.2.4]
* alr (Rai3103_02265): alanine racemase [K01775; EC 5.1.1.1]
* murF (Rai3103_11755): UDP-N-acetylmuramoyl-tripeptide--D-alanyl-D-alanine ligase [K01929; EC 6.3.2.10]
* Rai3103_11760: phospho-N-acetylmuramoyl-pentapeptide-transferase [K01000; EC 2.7.8.13]
* murG (Rai3103_11775): undecaprenyldiphospho-muramoylpentapeptide beta-N-acetylglucosaminyltransferase [K02563; EC 2.4.1.227]
